Organism: Acer truncatum
Source: MapMan bin assignment (PLAZA 5.0)

Genes assigned to this bin (1):
- Atru.chr7.191

MapMan bin: RNA processing > mRNA silencing > transacting siRNA pathway > DRB4-DRB7.1 dsRNA-binding regulator complex > component DRB7
Identifier: 16.9.1.4.2
Parent bin: RNA processing > mRNA silencing > transacting siRNA pathway > DRB4-DRB7.1 dsRNA-binding regulator complex
